One subsystem of EMBL GEMs Solimonas soli DSM 21787, a genome-scale metabolic model of Solimonas soli DSM 21787: 7 reactions and 7 genes.
The model file names no subsystems; reactions are grouped by the subsystem or pathway that their identifiers have in BiGG, VMH, KEGG or MetaCyc, so a group may be only a fragment of its pathway.

1. Palmitoyl CoA desaturase  n C160CoA   n C161CoA, EC 1.14.19.1
   H+ + NADPH + O2 + Palmitoyl-CoA (n-C16:0CoA) → 2 H2O + Hexadecenoyl-CoA (n-C16:1CoA) + NADP+  (cytosol)
   Genes: WP_051361773.1

2. Stearoyl CoA desaturase  n C180CoA   n C181CoA, EC 1.14.19.1
   H+ + NADPH + O2 + Stearoyl-CoA (n-C18:0CoA) → 2 H2O + NADP+ + Octadecenoyl-CoA (n-C18:1CoA)  (cytosol)
   Genes: WP_028081670.1

3. Fatty acid oxidation (tetradecanoate)
   ATP + 7 CoA + 6 FAD + 6 H2O + 6 NAD+ + Tetradecanoate (n-C14:0) → 7 Acetyl-CoA + AMP + 6 FADH2 + 6 H+ + 6 NADH + Diphosphate  (cytosol)
   Genes: WP_028078965.1 and WP_028080146.1 and WP_028080471.1 and WP_028081402.1

4. Fatty acid oxidation (n-C16:0)
   ATP + 8 CoA + 7 FAD + 7 H2O + Hexadecanoate (n-C16:0) + 7 NAD+ → 8 Acetyl-CoA + AMP + 7 FADH2 + 7 H+ + 7 NADH + Diphosphate  (cytosol)
   Genes: WP_028078965.1 and WP_028080146.1 and WP_028080471.1 and WP_028081402.1

5. Fatty acid oxidation (octadecanoate)
   ATP + 9 CoA + 8 FAD + 8 H2O + 8 NAD+ + Octadecanoate (n-C18:0) → 9 Acetyl-CoA + AMP + 8 FADH2 + 8 H+ + 8 NADH + Diphosphate  (cytosol)
   Genes: WP_028078965.1 and WP_028080146.1 and WP_028080471.1 and WP_028081402.1

6. FAS200
   3 H+ + Malonyl-CoA + 2 NADPH + Octadecanoate (n-C18:0) → CO2 + CoA + H2O + 2 NADP+ + Arachidic acid  (cytosol)

7. PLCD
   H2O + Phosphatidyl 1D myo inositol → 1,2-Diacyl-sn-glycerol (dihexadecanoyl, n-C16:0) + H+ + 1D-myo-Inositol 1-phosphate  (cytosol)
   Genes: WP_084196927.1

Genes: WP_051361773.1, WP_028081670.1, WP_028078965.1, WP_028080146.1, WP_028080471.1, WP_028081402.1, WP_084196927.1

Subsystem: Fatty Acid Metabolism